Ether lipid biosynthesis in Rotaria socialis

Class: Glycerolipid metabolism. Proteins placed by automatic annotation (unreviewed entries).

Member: alkylglycerone-phosphate synthase (EC 2.5.1.26). Genes: UJA718_LOCUS28298 (A0A820XGW4)
  a long chain fatty alcohol + a 1-acylglycerone 3-phosphate = a 1-O-alkylglycerone 3-phosphate + a long-chain fatty acid + H(+) [RHEA:36171]
